MapMan bin: Lipid metabolism > lipid degradation > sphingolipid degradation > ceramidase activities
Species: Spirodela polyrhiza
Database: MapMan bin assignment (PLAZA 5.0)
Identifier: 5.7.5.2
Parent bin: Lipid metabolism > lipid degradation > sphingolipid degradation
Child terms with annotated genes: Lipid metabolism > lipid degradation > sphingolipid degradation > ceramidase activities > neutral ceramidase (NCER) (1); Lipid metabolism > lipid degradation > sphingolipid degradation > ceramidase activities > alkaline ceramidase (ACER) (1); Lipid metabolism > lipid degradation > sphingolipid degradation > ceramidase activities > alkaline ceramidase (TOD1) (1)

Lipid metabolism > lipid degradation > sphingolipid degradation > ceramidase activities > neutral ceramidase (NCER) (1):
Spipo23G0007300

Lipid metabolism > lipid degradation > sphingolipid degradation > ceramidase activities > alkaline ceramidase (ACER) (1):
Spipo14G0000400

Lipid metabolism > lipid degradation > sphingolipid degradation > ceramidase activities > alkaline ceramidase (TOD1) (1):
- Spipo18G0032900
